Organism: Daucus carota
Source: MapMan bin assignment (PLAZA 5.0)

Oxidase (1):
DCAR_021791

MapMan bin: Nutrient uptake > sulfur assimilation > sulfite detoxification
Identifier: 25.2.2
Parent bin: Nutrient uptake > sulfur assimilation
Child terms with annotated genes: Nutrient uptake > sulfur assimilation > sulfite detoxification > sulfite oxidase (1)
